Glutathione biosynthesis in Cyclopterus lumpus

Class: Sulfur metabolism. Proteins placed by automatic annotation (unreviewed entries).

Sub-pathway: glutathione from L-cysteine and L-glutamate
Step 1 of 2: glutamate--cysteine ligase (EC 6.3.2.2). Genes: gclc (A0A8C3A8H5)
  L-cysteine + L-glutamate + ATP = gamma-L-glutamyl-L-cysteine + ADP + phosphate + H(+) [RHEA:13285]
Step 2 of 2: glutathione synthase (EC 6.3.2.3). Genes: gss (A0A8C2XIF9)
  gamma-L-glutamyl-L-cysteine + glycine + ATP = glutathione + ADP + phosphate + H(+) [RHEA:13557]
Step 2 of 2: glutathione synthase (EC 6.3.2.3). Genes: gss (A0A8C2XH02)
  gamma-L-glutamyl-L-cysteine + glycine + ATP = glutathione + ADP + phosphate + H(+) [RHEA:13557]
  gamma-L-glutamyl-(2S)-2-aminobutanoate + glycine + ATP = ophthalmate + ADP + phosphate + H(+) [RHEA:72075]

Not placed at a step:
Other members. Genes: gclm (A0A8C2ZH44)
